Valine, leucine, and isoleucine metabolism in Sinorhizobium fredii NGR234
Subsystem of EMBL GEMs Sinorhizobium fredii NGR234, a genome-scale metabolic model of Sinorhizobium fredii NGR234. It holds 20 reactions and 25 genes.
The model file names no subsystems; reactions are grouped by the subsystem or pathway that their identifiers have in BiGG, VMH, KEGG or MetaCyc, so a group may be only a fragment of its pathway.

- H2O + (S)-3-Hydroxyisobutyryl-CoA => CoA + H+ + 3-Hydroxy-2-methylpropanoate in the cytosol. 3-hydroxyisobutyryl-CoA hydrolase (EC 3.1.2.4), encoded by YP_002827786.1.
- NAD+ + 3-Hydroxy-2-methylpropanoate => H+ + NADH + (S)-Methylmalonate semialdehyde in the cytosol. 3-hydroxyisobutyrate dehydrogenase (EC 1.1.1.35), encoded by YP_002824284.1 or YP_002826242.1.
- O2 + 2 Isobutyryl-CoA => 2 H2O + 2 2-Methylprop-2-enoyl-CoA in the cytosol. Acyl CoA dehydrogenase  isobutyryl CoA (EC 1.3.99.2), encoded by YP_002824286.1.
- (R)-2,3-Dihydroxy-3-methylbutanoate => 3-Methyl-2-oxobutanoate + H2O in the cytosol. Dihydroxy-acid dehydratase (2,3-dihydroxy-3-methylbutanoate) (EC 4.2.1.9), encoded by YP_002826921.1 or YP_002827151.1 or YP_002827379.1.
- 3-Methyl-2-oxobutanoate + Acetyl-CoA + H2O => 3-Carboxy-3-hydroxy-4-methylpentanoate + CoA + H+ in the cytosol. 2-isopropylmalate synthase (EC 2.3.3.13), encoded by YP_002825411.1 or YP_002826858.1.
- 2-Isopropylmaleate + H2O <=> 3-Carboxy-3-hydroxy-4-methylpentanoate in the cytosol. 2-isopropylmalate hydratase (EC 4.2.1.33), encoded by YP_002827628.1 or (YP_002827628.1 and YP_002827644.1).
- 2-Oxoglutarate + L-Valine <=> 3-Methyl-2-oxobutanoate + L-Glutamate in the cytosol. Valine transaminase (EC 2.6.1.6), encoded by YP_002825273.1 or YP_002828025.1.
- 3-Methyl-2-oxobutanoate + L-Alanine => Pyruvate + L-Valine in the cytosol. Valine-pyruvate aminotransferase (EC 2.6.1.66), encoded by YP_002826484.1.
- 2-Oxobutanoate + H+ + Pyruvate => (S)-2-Aceto-2-hydroxybutanoate + CO2 in the cytosol. 2-aceto-2-hydroxybutanoate synthase (EC 2.2.1.6), encoded by YP_002826532.1 and YP_002826533.1.
- (S)-2-Aceto-2-hydroxybutanoate + H+ + NADPH <=> (R)-2,3-Dihydroxy-3-methylpentanoate + NADP+ in the cytosol. Ketol-acid reductoisomerase (2-Acetolactate) (EC 1.1.1.86), encoded by YP_002826492.1.
- (R)-2,3-Dihydroxy-3-methylpentanoate => (S)-3-Methyl-2-oxopentanoate + H2O in the cytosol. Dihydroxy-acid dehydratase (2,3-dihydroxy-3-methylpentanoate) (EC 4.2.1.9), encoded by YP_002826921.1 or YP_002827151.1 or YP_002827379.1.
- 2-Oxoglutarate + L-Isoleucine <=> (S)-3-Methyl-2-oxopentanoate + L-Glutamate in the cytosol. Isoleucine transaminase (EC 2.6.1.42), encoded by YP_002825273.1 or YP_002828025.1.
- 2-Oxoglutarate + L-Leucine <=> 4-Methyl-2-oxopentanoate + L-Glutamate in the cytosol. Leucine transaminase (EC 2.6.1.67), encoded by YP_002828025.1.
- 4-Methyl-2-oxopentanoate + L-Glutamate => 2-Oxoglutarate + L-Leucine in the cytosol. Leucine transaminase (irreversible) (EC 2.6.1.67), encoded by YP_002825273.1.
- H+ + 2 Pyruvate => (S)-2-Acetolactate + CO2 in the cytosol. Acetolactate synthase (EC 2.2.1.6), encoded by YP_002823812.1 or YP_002826651.1 or (YP_002826532.1 and YP_002826533.1).
- (R)-2,3-Dihydroxy-3-methylbutanoate + NADP+ <=> (S)-2-Acetolactate + H+ + NADPH in the cytosol. Ketol-acid reductoisomerase (2,3-dihydroxy-3-methylbutanoate) (EC 1.1.1.86), encoded by YP_002826492.1.
- 3-Carboxy-2-hydroxy-4-methylpentanoate + NAD+ => 3-Carboxy-4-methyl-2-oxopentanoate + H+ + NADH in the cytosol. 3-isopropylmalate dehydrogenase (EC 1.1.1.85), encoded by YP_002825162.1 or YP_002827801.1.
- 3-Carboxy-4-methyl-2-oxopentanoate + H+ => 4-Methyl-2-oxopentanoate + CO2 in the cytosol. 2-Oxo-4-methyl-3-carboxypentanoate decarboxylation (EC 1.1.1.85), encoded by YP_002825162.1 (can also be spontaneous).
- 3-Carboxy-2-hydroxy-4-methylpentanoate <=> 2-Isopropylmaleate + H2O in the cytosol. 3-isopropylmalate dehydratase (EC 4.2.1.33), encoded by YP_002827628.1 or (YP_002827628.1 and YP_002827644.1).
- L-Threonine => 2-Oxobutanoate + Ammonium in the cytosol. L-threonine deaminase (EC 4.3.1.19), encoded by YP_002822860.1 or YP_002824154.1 or YP_002826012.1 or YP_002827363.1.